Thiamine metabolism in Prevotella illustrans
Subsystem of 2800387.3 (emmamglass/ProbioticsAndWomensHealth), a genome-scale metabolic model of Prevotella illustrans. It holds 7 reactions and 12 genes.
The model file names no subsystems; reactions are grouped by the subsystem or pathway that their identifiers have in BiGG, VMH, KEGG or MetaCyc, so a group may be only a fragment of its pathway.
The model names genes by KEGG entries, such as pit:PIN17_A0736. These are probably homologs, not this organism's own genes.

reaction | equation | compartment | EC | gene rule | PMID
Hydroxymethylpyrimidine Kinase (Phosphorylating) | Toxopyrimidine + ATP ⇌ ADP + H+ + 4-Amino-5-phosphomethyl-2-methylpyrimidine | cytosol | 2.7.1.49 | pit:PIN17_A0736 or pdn:HMPREF9137_0302 or pdt:Prede_1751 or pru:PRU_2766 or peo:AS203_08770 | -
Hydroxymethylpyrimidine Phosphokinase | 4-Amino-5-phosphomethyl-2-methylpyrimidine + ATP ⇌ 4-Amino-2-methyl-5-diphosphomethylpyrimidine + ADP | cytosol | 2.7.4.7 | pit:PIN17_A0736 or pdn:HMPREF9137_0302 or pdt:Prede_1751 or pru:PRU_2766 or peo:AS203_08770 | -
1-Deoxy-D-Xylulose-5-Phosphate Synthase | Pyruvate + H+ + Glyceraldehyde3-phosphate → CO2 + 1-deoxy-D-xylulose5-phosphate | cytosol | 2.2.1.7 | poc:NCTC13071_00051 | -
Rxnqt-4191.D | Thiamine phosphate + H2O → Thiamin + Phosphate + H+ | cytosol | 3.1.3.-, 3.1.3.100, 3.1.3.2 | llm:llmg_1854 or psuu:Psuf_007680 or poc:NCTC13071_00246 or poc:NCTC13071_00377 | -
Thiamine Pyrophosphokinase | ATP + Thiamin ⇌ AMP + TPP + H+ | cytosol | 2.7.6.2 | poc:NCTC13071_02240 | -
Thiamin Diphosphate Phosphohydrolase | H2O + TPP ⇌ Phosphate + H+ + Thiamine phosphate | cytosol | 3.6.1.15 | psuu:Psuf_007680 or poc:NCTC13071_00246 | -
ATP:thiamin-phosphate phosphotransferase | ATP + Thiamine phosphate → ADP + TPP | cytosol | 2.7.4.16 | peo:AS203_02090 | -